Ibuprofen NSAID Action Pathway (SMP0124611, PW126094)

Organism: Homo sapiens
Category: Drug Action

Summary:
Ibuprofen is an NSAID used to treat mild-moderate pain, fever, and inflammation. Ibuprofen possesses anti-inflammatory, analgesic, and antipyretic activity. It targets the prostaglandin G/H synthase-1 (COX-1) and prostaglandin G/H synthase-2 (COX-2) in the cyclooxygenase pathway. The cyclooxygenase pathway begins in the cytosol with phospholipids being converted into arachidonic acid by the action of phospholipase A2. The rest of the pathway occurs on the endoplasmic reticulum membrane, where prostaglandin G/H synthase 1 & 2 convert arachidonic acid into prostaglandin H2. Prostaglandin H2 can either be converted into thromboxane A2 via thromboxane A synthase, prostacyclin/prostaglandin I2 via prostacyclin synthase, or prostaglandin E2 via prostaglandin E synthase. COX-2 is an inducible enzyme that is responsible for prostaglandin synthesis during inflammation. It leads to the formation of prostaglandin E2 which is responsible for contributing to the inflammatory response by activating immune cells and for increasing pain sensation by acting on pain fibers. Ibuprofen inhibits the action of COX-1 and COX-2 on the endoplasmic reticulum membrane. This reduces the formation of prostaglandin H2 and therefore, prostaglandin E2 (PGE2). The low concentration of prostaglandin E2 attenuates the effect it has on stimulating immune cells and pain fibers, consequently reducing inflammation and pain. Inflammatory and infectious diseases trigger fever. Cytokines are produced in the central nervous system (CNS) during an inflammatory response. These cytokines induce COX-2 production that increases the synthesis of prostaglandin, specifically prostaglandin E2 which adjusts hypothalamic temperature control by increasing heat production. Because ibuprofen decreases PGE2 in the CNS, it has an antipyretic effect. Antipyretic effects increase peripheral blood flow, vasodilation, and subsequent heat dissipation. This drug is administered as an oral tablet.

Reactions among these elements:
1. Arachidonic acid + 2 Oxygen => Prostaglandin G2; catalysed by Prostaglandin G/H synthase 1 (PTGS1), Prostaglandin G/H synthase 2 (PTGS2)
2. Prostaglandin G2 => Prostaglandin H2 + Water; catalysed by Prostaglandin G/H synthase 1 (PTGS1), Prostaglandin G/H synthase 2 (PTGS2)
3. Prostaglandin H2 => Thromboxane A2; catalysed by Thromboxane-A synthase  (TBXAS1)
4. Prostaglandin H2 => Prostaglandin I2; catalysed by Prostacyclin synthase (PTGIS)
5. Prostaglandin H2 => Prostaglandin E2; catalysed by Prostaglandin E synthase (PTGES)
6. Arachidonic acid => Prostaglandin G2; catalysed by Prostaglandin G/H synthase 1 (PTGS1), Prostaglandin G/H synthase 2 (PTGS2)
7. Arachidonic acid => Prostaglandin H2; catalysed by Prostaglandin G/H synthase 1 (PTGS1), Prostaglandin G/H synthase 2 (PTGS2)

Proteins:
Prostaglandin G/H synthase 1 (PTGS1, P23219); Prostaglandin G/H synthase 2 (PTGS2, P35354); Solute carrier family 22 member 6 (SLC22A6, Q4U2R8); Prostaglandin E synthase (PTGES, O14684); Prostacyclin synthase (PTGIS, Q16647); Thromboxane-A synthase (TBXAS1, P24557); Thromboxane-A synthase (TBXAS1, Q9HD82); Cytosolic phospholipase A2 (PLA2G4A, P47712)

Compounds and other labels in the diagram:
Acceptor; Arachidonic acid; Calcium; Glutathione; Ibuprofen; Inhibition; Oxygen; Prostaglandin E2; Prostaglandin G2; Prostaglandin H2; Prostaglandin I2; Prostaglandins; Reduced acceptor; Thromboxane A2; Water

References:
PMID 29126136, PMID 16195368, PMID 20089905, PMID 12723739, PMID 22043330, PMID 12807998, PMID 16775229, PMID 19949916, PMID 1352228, PMID 19203472, PMID 9305847, PMID 10377395, PMID 10760517, PMID 8185632, PMID 11281454